Organism: Pan paniscus
Source: Rat Genome Database Pathway Ontology annotations
Evidence codes: ISO sequence orthology

Genes annotated directly: ISO from SMPDB (27):
PTGS2, CYP2C8, GGT1, TBXAS1, PRXL2B, PTGIS, LTA4H, LOC100971127, ALOX12B, LTC4S, CYP4A11, CYP4F3, ALOX15, AKR1C3, CYP2U1, ALOX5, PTGES, CYP4F8, ALOX12, CYP2B6, CYP2E1, CYP2J2, PTGDS, EPHX2, CBR1,
GPX1, PTGS1

Pathway: tiaprofenic acid pharmacodynamics pathway
Identifier: PW:0002516
Parent terms: is a tiaprofenic acid drug pathway
